A KEGG organism pathway
Organism: Paenibacillus baekrokdamisoli (Prokaryotes > Bacteria > Bacilli > Paenibacillus)
Derived from the reference map by orthology, which does not show that the pathway is active here.

## Reaction sequence 1
Step 1: L-Serine => O-Acetyl-L-serine. L-Serine + Acetyl-CoA <=> O-Acetyl-L-serine + CoA (R00586, EC 2.3.1.30). Catalysed by serine O-acetyltransferase: Back11_53200.
Step 2: O-Acetyl-L-serine + Hydrogen sulfide => L-Cysteine. O-Acetyl-L-serine + Hydrogen sulfide <=> L-Cysteine + Acetate (R00897, EC 2.5.1.47). Catalysed by cysteine synthase: cysK_1 (Back11_46640), Back11_60100, cysK_2 (Back11_62700).

## Reaction sequence 2 (genes listed for only part of it)
Step 1: Sulfate <=> Adenylyl sulfate. ATP + Sulfate <=> Diphosphate + Adenylyl sulfate (R00529, EC 2.7.7.4). Catalysed by sulfate adenylyltransferase: sat (Back11_53750).
Step 2: Adenylyl sulfate => 3'-Phosphoadenylyl sulfate. ATP + Adenylyl sulfate <=> ADP + 3'-Phosphoadenylyl sulfate (R00509, EC 2.7.1.25). Catalysed by adenylylsulfate kinase: cysC_1 (Back11_18960), cysC_2 (Back11_46280).
Step 3: 3'-Phosphoadenylyl sulfate => Sulfite. Thioredoxin + 3'-Phosphoadenylyl sulfate <=> Thioredoxin disulfide + Sulfite + Adenosine 3',5'-bisphosphate (R02021, EC 1.8.4.8). Catalysed by phosphoadenosine phosphosulfate reductase: cysH (Back11_53740).
Step 4: Sulfite <=> Hydrogen sulfide. Reaction R00858 or R00859. No gene is listed for this step.

## Further reactions
- Thiosulfate => Tetrathionate. 2 Thiosulfate + Decylubiquinone <=> Tetrathionate + Decylubiquinol (R07177, EC 1.8.5.2). Catalysed by thiosulfate dehydrogenase (quinone) large subunit: Back11_54820.
- 3'-Phosphoadenylyl sulfate => Adenylyl sulfate. 3'-Phosphoadenylyl sulfate + H2O <=> Adenylyl sulfate + Orthophosphate (R00508, EC 3.1.3.7). Catalysed by bifunctional oligoribonuclease and PAP phosphatase NrnA: Back11_21720.
- O-Succinyl-L-homoserine + Hydrogen sulfide => Succinate + L-Homocysteine. O-Succinyl-L-homoserine + Hydrogen sulfide <=> L-Homocysteine + Succinate (R01288, EC 2.5.1.48). Catalysed by cystathionine gamma-synthase: Back11_01110, Back11_29610.
- Thiosulfate => Sulfite. Thiosulfate + Cyanide ion <=> Sulfite + Thiocyanate (R01931, EC 2.8.1.1). Catalysed by thiosulfate/3-mercaptopyruvate sulfurtransferase: Back11_46190, Back11_46310.
- L-Homoserine => O-Succinyl-L-homoserine. Succinyl-CoA + L-Homoserine <=> CoA + O-Succinyl-L-homoserine (R01777, EC 2.3.1.46). Catalysed by homoserine O-acetyltransferase/O-succinyltransferase: Back11_13570; homoserine O-succinyltransferase/O-acetyltransferase: Back11_29620.
- Alkanesulfonate => Sulfite. Alkanesulfonate + Reduced FMN + Oxygen <=> Aldehyde + FMN + Sulfite + H2O (R07210, EC 1.14.14.5). Catalysed by FMN reductase: Back11_28010.
- Methanesulfonic acid => Sulfite. Methanesulfonic acid + Reduced FMN + Oxygen <=> FMN + Sulfite + H2O + Formaldehyde (R10206, EC 1.14.14.34, 1.14.14.5). Catalysed by FMN reductase: Back11_28010.

## Other genes on the map
- Back11_29890: sulfate transporter subunit [K23163]
- Back11_29900: sulfate transporter subunit [K23163]
- sbpA (Back11_61360): sulfate-binding protein [K23163]
- Back11_29880: sulfate ABC transporter permease [K02046]
- Back11_61330: sulfate ABC transporter permease [K02046]
- cysW_1 (Back11_29870): sulfate ABC transporter permease subunit CysW [K02047]
- cysW_2 (Back11_61340): sulfate ABC transporter permease subunit CysW [K02047]
- cysA (Back11_29860): sulfate/thiosulfate import ATP-binding protein CysA [K02045; EC 7.3.2.3]
- Back11_61350: hypothetical protein [K02045; EC 7.3.2.3]
- Back11_43650: sulfate ABC transporter substrate-binding protein [K15553]
- Back11_43640: sulfate ABC transporter permease [K15554]
- Back11_43630: nitrate/sulfonate/bicarbonate ABC transporter ATP-binding protein [K15555; EC 7.6.2.14]

Name of this pathway: Sulfur metabolism - Paenibacillus baekrokdamisoli
KEGG pathway pbk00920
Class: Metabolism > Energy metabolism

## Modules complete in this genome
- Cysteine biosynthesis, serine => cysteine (M00021)
